NAD biosynthesis in Caminibacter mediatlanticus TB-2

Genome GCF_005843985.1 (Campylobacterota); 6 of 9 orthologous groups present.

- NadB, Aspartate oxidase (COG0029; EC 1.4.3.16): FE773_RS05675 (WP_138323415.1, 472 aa)
  L-aspartate + O2 = iminosuccinate + H2O2
- NadA, Quinolinate synthase (COG0379; EC 2.5.1.72): FE773_RS02610 (WP_138323005.1, 323 aa)
  iminosuccinate + dihydroxyacetone phosphate = quinolinate + phosphate + 2 H2O + H(+)
- NadC, Nicotinate-nucleotide pyrophosphorylase (COG0157; EC 2.4.2.19): FE773_RS02605 (WP_244924459.1, 273 aa), FE773_RS08945 (WP_138323870.1, 276 aa)
  nicotinate beta-D-ribonucleotide + CO2 + diphosphate = quinolinate + 5-phospho-alpha-D-ribose 1-diphosphate + 2 H(+)
- NadD, Nicotinate mononucleotide adenylyltransferase (COG1057; EC 2.7.7.18): FE773_RS03220 (WP_138323081.1, 179 aa)
  nicotinate beta-D-ribonucleotide + ATP + H(+) = deamido-NAD(+) + diphosphate
- NadE, NAD+ synthase (COG0171; EC 6.3.1.5): FE773_RS03620 (WP_138323135.1, 272 aa)
  deamido-NAD(+) + NH4(+) + ATP = AMP + diphosphate + NAD(+) + H(+)
- PncC, Nicotinamide mononucleotide deamidase (COG1546; EC 3.5.1.42): FE773_RS04845 (WP_007475349.1, 337 aa)
  beta-nicotinamide D-ribonucleotide + H2O = nicotinate beta-D-ribonucleotide + NH4(+)
Not found in this genome: PncB (COG1488), NadR (COG1056), NadR3 (COG3172)
